Cell Envelope Biosynthesis in Alkalibacterium gilvum DSM 25751
Subsystem of EMBL GEMs Alkalibacterium gilvum DSM 25751, a genome-scale metabolic model of Alkalibacterium gilvum DSM 25751. It holds 104 reactions and 31 genes.
The model file names no subsystems; reactions are grouped by the subsystem or pathway that their identifiers have in BiGG, VMH, KEGG or MetaCyc, so a group may be only a fragment of its pathway.

- Acetoacetyl-ACP + H+ + NADPH <=> (3R)-3-Hydroxyacyl-[acyl-carrier protein] + NADP+ in the cytosol. 3-oxoacyl-[acyl-carrier-protein] reductase (n-C4:0) (EC 1.1.1.100), encoded by WP_091631751.1.
- (3R)-3-Hydroxyacyl-[acyl-carrier protein] => But-2-enoyl-[acyl-carrier protein] + H2O in the cytosol. 3-hydroxyacyl-[acyl-carrier-protein] dehydratase (n-C4:0) (EC 4.2.1.58), encoded by WP_091631760.1.
- But-2-enoyl-[acyl-carrier protein] + H+ + NADH => Butyryl-ACP (n-C4:0ACP) + NAD+ in the cytosol. Enoyl-[acyl-carrier-protein] reductase (NADH) (n-C4:0) (EC 2.3.1.-), encoded by WP_091631749.1.
- Butyryl-ACP (n-C4:0ACP) + H+ + Malonyl-[acyl-carrier protein] => 3-Oxohexanoyl-[acyl-carrier protein] + Acyl carrier protein + CO2 in the cytosol. 3-oxoacyl-[acyl-carrier-protein] synthase (n-C6:0) (EC 2.3.1.86), encoded by WP_091631745.1 or WP_091631754.1.
- 3-Oxohexanoyl-[acyl-carrier protein] + H+ + NADPH <=> (R)-3-Hydroxyhexanoyl-[acyl-carrier protein] + NADP+ in the cytosol. 3-oxoacyl-[acyl-carrier-protein] reductase (n-C6:0) (EC 2.3.1.86), encoded by WP_091631751.1.
- (R)-3-Hydroxyhexanoyl-[acyl-carrier protein] => H2O + Trans-Hex-2-enoyl-[acyl-carrier protein] in the cytosol. 3-hydroxyacyl-[acyl-carrier-protein] dehydratase (n-C6:0) (EC 4.2.1.59), encoded by WP_091631760.1.
- H+ + NADH + Trans-Hex-2-enoyl-[acyl-carrier protein] => Hexanoyl-ACP (n-C6:0ACP) + NAD+ in the cytosol. Enoyl-[acyl-carrier-protein] reductase (NADH) (n-C6:0) (EC 2.3.1.-), encoded by WP_091631749.1.
- H+ + Hexanoyl-ACP (n-C6:0ACP) + Malonyl-[acyl-carrier protein] => 3-Oxooctanoyl-[acyl-carrier protein] + Acyl carrier protein + CO2 in the cytosol. 3-oxoacyl-[acyl-carrier-protein] synthase (n-C8:0) (EC 2.3.1.86), encoded by WP_091631745.1 or WP_091631754.1.
- 3-Oxooctanoyl-[acyl-carrier protein] + H+ + NADPH <=> (R)-3-Hydroxyoctanoyl-[acyl-carrier protein] + NADP+ in the cytosol. 3-oxoacyl-[acyl-carrier-protein] reductase (n-C8:0) (EC 2.3.1.86), encoded by WP_091631751.1.
- (R)-3-Hydroxyoctanoyl-[acyl-carrier protein] => H2O + Trans-Oct-2-enoyl-[acyl-carrier protein] in the cytosol. 3-hydroxyacyl-[acyl-carrier-protein] dehydratase (n-C8:0) (EC 4.2.1.59), encoded by WP_091631760.1.
- H+ + NADH + Trans-Oct-2-enoyl-[acyl-carrier protein] => NAD+ + Octanoyl-ACP (n-C8:0ACP) in the cytosol. Enoyl-[acyl-carrier-protein] reductase (NADH) (n-C8:0) (EC 2.3.1.-), encoded by WP_091631749.1.
- H+ + Malonyl-[acyl-carrier protein] + Octanoyl-ACP (n-C8:0ACP) => 3-Oxodecanoyl-[acyl-carrier protein] + Acyl carrier protein + CO2 in the cytosol. 3-oxoacyl-[acyl-carrier-protein] synthase (n-C10:0) (EC 2.3.1.86), encoded by WP_091631745.1 or WP_091631754.1.
- 3-Oxodecanoyl-[acyl-carrier protein] + H+ + NADPH <=> (R)-3-Hydroxydecanoyl-[acyl-carrier protein] + NADP+ in the cytosol. 3-oxoacyl-[acyl-carrier-protein] reductase (n-C10:0) (EC 2.3.1.86), encoded by WP_091631751.1.
- (R)-3-Hydroxydecanoyl-[acyl-carrier protein] => H2O + Trans-Dec-2-enoyl-[acyl-carrier protein] in the cytosol. 3-hydroxyacyl-[acyl-carrier-protein] dehydratase (n-C10:0) (EC 4.2.1.59), encoded by WP_091631760.1.
- H+ + NADH + Trans-Dec-2-enoyl-[acyl-carrier protein] => Decanoyl-ACP (n-C10:0ACP) + NAD+ in the cytosol. Enoyl-[acyl-carrier-protein] reductase (NADH) (n-C10:0) (EC 2.3.1.-), encoded by WP_091631749.1.
- Decanoyl-ACP (n-C10:0ACP) + H+ + Malonyl-[acyl-carrier protein] => 3-Oxododecanoyl-[acyl-carrier protein] + Acyl carrier protein + CO2 in the cytosol. 3-oxoacyl-[acyl-carrier-protein] synthase (n-C12:0) (EC 2.3.1.86), encoded by WP_091631745.1 or WP_091631754.1.
- 3-Oxododecanoyl-[acyl-carrier protein] + H+ + NADPH <=> (R)-3-Hydroxydodecanoyl-[acyl-carrier protein] + NADP+ in the cytosol. 3-oxoacyl-[acyl-carrier-protein] reductase (n-C12:0) (EC 2.3.1.86), encoded by WP_091631751.1.
- (R)-3-Hydroxydodecanoyl-[acyl-carrier protein] => H2O + Trans-Dodec-2-enoyl-[acyl-carrier protein] in the cytosol. 3-hydroxyacyl-[acyl-carrier-protein] dehydratase (n-C12:0) (EC 4.2.1.59), encoded by WP_091631760.1.
- H+ + NADH + Trans-Dodec-2-enoyl-[acyl-carrier protein] => Dodecanoyl-ACP (n-C12:0ACP) + NAD+ in the cytosol. Enoyl-[acyl-carrier-protein] reductase (NADH) (n-C12:0) (EC 2.3.1.-), encoded by WP_091631749.1.
- Dodecanoyl-ACP (n-C12:0ACP) + H+ + Malonyl-[acyl-carrier protein] => 3-Oxotetradecanoyl-[acyl-carrier protein] + Acyl carrier protein + CO2 in the cytosol. 3-oxoacyl-[acyl-carrier-protein] synthase (n-C14:0) (EC 2.3.1.86), encoded by WP_091631745.1 or WP_091631754.1.
- 3-Oxotetradecanoyl-[acyl-carrier protein] + H+ + NADPH <=> (R)-3-Hydroxytetradecanoyl-[acyl-carrier protein] + NADP+ in the cytosol. 3-oxoacyl-[acyl-carrier-protein] reductase (n-C14:0) (EC 2.3.1.86), encoded by WP_091631751.1.
- (R)-3-Hydroxytetradecanoyl-[acyl-carrier protein] => H2O + Trans-Tetradec-2-enoyl-[acyl-carrier protein] in the cytosol. 3-hydroxyacyl-[acyl-carrier-protein] dehydratase (n-C14:0) (EC 4.2.1.59), encoded by WP_091631760.1.
- H+ + NADH + Trans-Tetradec-2-enoyl-[acyl-carrier protein] => Myristoyl-ACP (n-C14:0ACP) + NAD+ in the cytosol. Enoyl-[acyl-carrier-protein] reductase (NADH) (n-C14:0) (EC 2.3.1.-), encoded by WP_091631749.1.
- H+ + Malonyl-[acyl-carrier protein] + Myristoyl-ACP (n-C14:0ACP) => 3-Oxohexadecanoyl-[acyl-carrier protein] + Acyl carrier protein + CO2 in the cytosol. 3-oxoacyl-[acyl-carrier-protein] synthase (n-C16:0) (EC 2.3.1.86), encoded by WP_091631745.1 or WP_091631754.1.
- 3-Oxohexadecanoyl-[acyl-carrier protein] + H+ + NADPH <=> R-3-hydroxypalmitoyl-[acyl-carrier protein] + NADP+ in the cytosol. 3-oxoacyl-[acyl-carrier-protein] reductase (n-C16:0) (EC 2.3.1.86), encoded by WP_091631751.1.
- R-3-hydroxypalmitoyl-[acyl-carrier protein] => H2O + Trans-Hexadec-2-enoyl-[acyl-carrier protein] in the cytosol. 3-hydroxyacyl-[acyl-carrier-protein] dehydratase (n-C16:0) (EC 4.2.1.59), encoded by WP_091631760.1.
- H+ + NADH + Trans-Hexadec-2-enoyl-[acyl-carrier protein] => NAD+ + Palmitoyl-ACP (n-C16:0ACP) in the cytosol. Enoyl-[acyl-carrier-protein] reductase (NADH) (n-C16:0) (EC 1.3.1.9), encoded by WP_091631749.1.
- H+ + Malonyl-[acyl-carrier protein] + Palmitoyl-ACP (n-C16:0ACP) => 3-Oxooctadecanoyl-[acyl-carrier protein] + Acyl carrier protein + CO2 in the cytosol. 3-oxoacyl-[acyl-carrier-protein] synthase (n-C18:0) (EC 2.3.1.41), encoded by WP_091631745.1 or WP_091631754.1.
- 3-Oxooctadecanoyl-[acyl-carrier protein] + H+ + NADPH <=> (R)-3-Hydroxyoctadecanoyl-[acyl-carrier protein] + NADP+ in the cytosol. 3-oxoacyl-[acyl-carrier-protein] reductase (n-C18:0) (EC 1.1.1.100), encoded by WP_091631751.1.
- (R)-3-Hydroxyoctadecanoyl-[acyl-carrier protein] => H2O + Trans-octadec-2-enoyl-[acyl-carrier protein] in the cytosol. 3-hydroxyacyl-[acyl-carrier-protein] dehydratase (n-C18:0) (EC 4.2.1.61), encoded by WP_091631760.1.
- H+ + NADH + Trans-octadec-2-enoyl-[acyl-carrier protein] => NAD+ + Octadecanoyl-ACP (n-C18:0ACP) in the cytosol. Enoyl-[acyl-carrier-protein] reductase (NADH) (n-C18:0) (EC 1.3.1.9), encoded by WP_091631749.1.
- Acyl carrier protein + ATP + Tetradecanoate (n-C14:0) => AMP + Myristoyl-ACP (n-C14:0ACP) + Diphosphate in the cytosol. Acyl-[acyl-carrier-protein] synthetase (n-C14:0) (EC 6.2.1.20), no gene assigned.
- Acyl carrier protein + ATP + Tetradecenoate (n-C14:1) => AMP + Diphosphate + Cis-tetradec-7-enoyl-[acyl-carrier protein] (n-C14:1) in the cytosol. Acyl-[acyl-carrier-protein] synthetase  (n-C14:1) (EC 6.2.1.20), no gene assigned.
- H+ + Malonyl-[acyl-carrier protein] + Cis-tetradec-7-enoyl-[acyl-carrier protein] (n-C14:1) => 3-oxo-cis-palm-9-eoyl-[acyl-carrier protein] + Acyl carrier protein + CO2 in the cytosol. 3-oxoacyl-[acyl-carrier-protein] synthase (n-C16:1) (EC 2.3.1.41), encoded by WP_091631745.1 or WP_091631754.1.
- 3-oxo-cis-palm-9-eoyl-[acyl-carrier protein] + H+ + NADPH => (R)-3-hydroxy-cis-palm-9-eoyl-[acyl-carrier protein] + NADP+ in the cytosol. 3-oxoacyl-[acyl-carrier-protein] reductase (n-C16:1) (EC 1.1.1.100), encoded by WP_091631751.1.
- (R)-3-hydroxy-cis-palm-9-eoyl-[acyl-carrier protein] => H2O + Trans-3-cis-9-palmitoleoyl-[acyl-carrier protein] in the cytosol. 3-hydroxyacyl-[acyl-carrier-protein] dehydratase (n-C16:1) (EC 4.2.1.61), encoded by WP_091631760.1.
- H+ + NADH + Trans-3-cis-9-palmitoleoyl-[acyl-carrier protein] => Cis-hexadec-9-enoyl-[acyl-carrier protein] (n-C16:1) + NAD+ in the cytosol. Enoyl-[acyl-carrier-protein] reductase (NADH) (n-C16:1) (EC 1.3.1.9), encoded by WP_091631749.1.
- H+ + Cis-hexadec-9-enoyl-[acyl-carrier protein] (n-C16:1) + Malonyl-[acyl-carrier protein] => 3-oxo-cis-vacc-11-enoyl-[acyl-carrier protein] + Acyl carrier protein + CO2 in the cytosol. 3-oxoacyl-[acyl-carrier-protein] synthase (n-C18:1) (EC 2.3.1.179), encoded by WP_091631745.1 or WP_091631754.1.
- 3-oxo-cis-vacc-11-enoyl-[acyl-carrier protein] + H+ + NADPH => (R)-3-hydroxy-cis-vacc-11-enoyl-[acyl-carrier protein] + NADP+ in the cytosol. 3-oxoacyl-[acyl-carrier-protein] reductase (n-C18:1) (EC 1.1.1.100), encoded by WP_091631751.1.
- (R)-3-hydroxy-cis-vacc-11-enoyl-[acyl-carrier protein] => H2O + Trans-3-cis-11-vacceoyl-[acyl-carrier protein] in the cytosol. 3-hydroxyacyl-[acyl-carrier-protein] dehydratase (n-C18:1) (EC 4.2.1.61), encoded by WP_091631760.1.
- H+ + NADH + Trans-3-cis-11-vacceoyl-[acyl-carrier protein] => NAD+ + Cis-octadec-11-enoyl-[acyl-carrier protein] (n-C18:1) in the cytosol. Enoyl-[acyl-carrier-protein] reductase (NADH) (n-C18:1) (EC 1.3.1.9), encoded by WP_091631749.1.
- Acyl carrier protein + ATP + Hexadecanoate (n-C16:0) => AMP + Palmitoyl-ACP (n-C16:0ACP) + Diphosphate in the cytosol. Acyl-[acyl-carrier-protein] synthetase  (n-C16:0) (EC 6.2.1.20), no gene assigned.
- Acyl carrier protein + ATP + Hexadecenoate (n-C16:1) => AMP + Cis-hexadec-9-enoyl-[acyl-carrier protein] (n-C16:1) + Diphosphate in the cytosol. Acyl-[acyl-carrier-protein] synthetase  (n-C16:1), no gene assigned.
- Acyl carrier protein + ATP + Octadecenoate (n-C18:1) => AMP + Cis-octadec-11-enoyl-[acyl-carrier protein] (n-C18:1) + Diphosphate in the cytosol. Acyl-[acyl-carrier-protein] synthetase  (n-C18:1), no gene assigned.
- Acyl carrier protein + ATP + Octadecanoate (n-C18:0) => AMP + Octadecanoyl-ACP (n-C18:0ACP) + Diphosphate in the cytosol. Acyl-[acyl-carrier-protein] synthetase  (n-C18:0) (EC 6.2.1.20), no gene assigned.
- Acyl carrier protein + ATP + Dodecanoate (n-C12:0) => AMP + Dodecanoyl-ACP (n-C12:0ACP) + Diphosphate in the cytosol. Acyl-[acyl-carrier-protein] synthetase  (n-C12:0) (EC 6.2.1.), no gene assigned.
- Acyl carrier protein + ATP + Decanoate (n-C10:0) => AMP + Decanoyl-ACP (n-C10:0ACP) + Diphosphate in the cytosol. Acyl-[acyl-carrier-protein] synthetase  (n-C10:0) (EC 6.2.1.20), no gene assigned.
- Trans-Dec-2-enoyl-[acyl-carrier protein] <=> Cis-dec-3-enoyl-[acyl-carrier protein] (n-C10:1) in the cytosol. Trans-2-decenoyl-ACP isomerase, no gene assigned.
- Cis-dec-3-enoyl-[acyl-carrier protein] (n-C10:1) + H+ + Malonyl-[acyl-carrier protein] => 3-oxo-cis-dodec-5-enoyl-[acyl-carrier protein] + Acyl carrier protein + CO2 in the cytosol. 3-oxoacyl-[acyl-carrier-protein] synthase (n-C12:1) (EC 2.3.1.41), encoded by WP_091631745.1 or WP_091631754.1.
- 3-oxo-cis-dodec-5-enoyl-[acyl-carrier protein] + H+ + NADPH => (R)-3-hydroxy-cis-dodec-5-enoyl-[acyl-carrier protein] + NADP+ in the cytosol. 3-oxoacyl-[acyl-carrier-protein] reductase (n-C12:1) (EC 1.1.1.100), encoded by WP_091631751.1.
- (R)-3-hydroxy-cis-dodec-5-enoyl-[acyl-carrier protein] => H2O + Trans-3-cis-5-dodecenoyl-[acyl-carrier protein] in the cytosol. 3-hydroxyacyl-[acyl-carrier-protein] dehydratase (n-C12:1) (EC 4.2.1.61), encoded by WP_091631760.1.
- H+ + NADH + Trans-3-cis-5-dodecenoyl-[acyl-carrier protein] => Cis-dodec-5-enoyl-[acyl-carrier protein] (n-C12:1) + NAD+ in the cytosol. Enoyl-[acyl-carrier-protein] reductase (NADH) (n-C12:1) (EC 1.3.1.9), encoded by WP_091631749.1.
- Cis-dodec-5-enoyl-[acyl-carrier protein] (n-C12:1) + H+ + Malonyl-[acyl-carrier protein] => 3-oxo-cis-myristol-7-eoyl-[acyl-carrier protein] + Acyl carrier protein + CO2 in the cytosol. 3-oxoacyl-[acyl-carrier-protein] synthase (n-C14:1) (EC 2.3.1.41), encoded by WP_091631745.1 or WP_091631754.1.
- 3-oxo-cis-myristol-7-eoyl-[acyl-carrier protein] + H+ + NADPH => (R)-3-hydroxy-cis-myristol-7-eoyl-[acyl-carrier protein] + NADP+ in the cytosol. 3-oxoacyl-[acyl-carrier-protein] reductase (n-C14:1) (EC 1.1.1.100), encoded by WP_091631751.1.
- (R)-3-hydroxy-cis-myristol-7-eoyl-[acyl-carrier protein] => H2O + Trans-3-cis-7-myristoleoyl-[acyl-carrier protein] in the cytosol. 3-hydroxyacyl-[acyl-carrier-protein] dehydratase (n-C14:1) (EC 4.2.1.61), encoded by WP_091631760.1.
- H+ + NADH + Trans-3-cis-7-myristoleoyl-[acyl-carrier protein] => NAD+ + Cis-tetradec-7-enoyl-[acyl-carrier protein] (n-C14:1) in the cytosol. Enoyl-[acyl-carrier-protein] reductase (NADH) (n-C14:1) (EC 1.3.1.9), encoded by WP_091631749.1.
- 2 D-Alanine + ATP <=> ADP + D-Alanyl-D-alanine + H+ + Phosphate in the cytosol. D-alanine-D-alanine ligase (reversible) (EC 6.3.2.4), encoded by WP_091632581.1 or WP_091633237.1.
- D-Alanyl-D-alanine + ATP + UDP-N-acetylmuramoyl-L-alanyl-D-gamma-glutamyl-meso-2,6-diaminopimelate => ADP + H+ + Phosphate + UDP-N-acetylmuramoyl-L-alanyl-D-glutamyl-meso-2,6-diaminopimeloyl-D-alanyl-D-alanine in the cytosol. UDP-N-acetylmuramoyl-L-alanyl-D-glutamyl-meso-2,6-diaminopimeloyl-D-alanyl-D-alanine synthetase (EC 6.3.2.10), encoded by WP_091633241.1.
- Undecaprenyl phosphate + UDP-N-acetylmuramoyl-L-alanyl-D-glutamyl-meso-2,6-diaminopimeloyl-D-alanyl-D-alanine => Undecaprenyl-diphospho-N-acetylmuramoyl-L-alanyl-D-glutamyl-meso-2,6-diaminopimeloyl-D-alanyl-D-alanine + UMP in the cytosol. Phospho-N-acetylmuramoyl-pentapeptide-transferase (meso-2,6-diaminopimelate) (EC 2.7.8.13), encoded by WP_091635036.1.
- UDP-N-acetyl-D-glucosamine + Undecaprenyl-diphospho-N-acetylmuramoyl-L-alanyl-D-glutamyl-meso-2,6-diaminopimeloyl-D-alanyl-D-alanine => H+ + Undecaprenyl-diphospho-N-acetylmuramoyl-(N-acetylglucosamine)-L-ala-D-glu-meso-2,6-diaminopimeloyl-D-ala-D-ala + UDP in the cytosol. UDP-N-acetylglucosamine-N-acetylmuramyl-(pentapeptide)pyrophosphoryl-undecaprenol N-acetylglucosamine transferase (EC 2.4.1.227), encoded by WP_091635126.1.
- Decanoyl-CoA (n-C10:0CoA) + H2O => CoA + Decanoate (n-C10:0) + H+ in the cytosol. Fatty-acid-CoA thioesterase (decanoate) (EC 3.1.2.2), no gene assigned.
- H2O + Tetradecanoyl-CoA (n-C14:0CoA) => CoA + H+ + Tetradecanoate (n-C14:0) in the cytosol. Fatty-acid-CoA thioesterase (tetradecanoate) (EC 3.1.2.2), encoded by WP_091635659.1.
- H2O + Octanoyl-CoA (n-C8:0CoA) => CoA + H+ + Octanoate (n-C8:0) in the cytosol. Fatty-acid-CoA thioesterase (octanoate), no gene assigned.
- ATP [cytosol] + CoA [cytosol] + H+ [periplasm] + Tetradecenoate (n-C14:1) [periplasm] => AMP [cytosol] + H+ [cytosol] + Diphosphate [cytosol] + Tetradecenoyl-CoA (n-C14:1CoA) [cytosol]. Fatty-acid-CoA ligase (tetradecenoate transport via vectoral Co-A coupling), no gene assigned.
- H2O + Tetradecenoyl-CoA (n-C14:1CoA) => CoA + H+ + Tetradecenoate (n-C14:1) in the cytosol. Fatty-acid-CoA thioesterase (tetradecenoate), no gene assigned.
- ATP [cytosol] + CoA [cytosol] + H+ [periplasm] + Hexadecanoate (n-C16:0) [periplasm] => AMP [cytosol] + H+ [cytosol] + Palmitoyl-CoA (n-C16:0CoA) [cytosol] + Diphosphate [cytosol]. Fatty-acid-CoA ligase (hexadecanoate transport via vectoral Co-A coupling), no gene assigned.
- H2O + Palmitoyl-CoA (n-C16:0CoA) => CoA + H+ + Hexadecanoate (n-C16:0) in the cytosol. Fatty-acid-CoA thioesterase (hexadecanoate) (EC 3.1.2.22), encoded by WP_091635659.1.
- ATP [cytosol] + CoA [cytosol] + H+ [periplasm] + Hexadecenoate (n-C16:1) [periplasm] => AMP [cytosol] + H+ [cytosol] + Hexadecenoyl-CoA (n-C16:1CoA) [cytosol] + Diphosphate [cytosol]. Fatty-acid-CoA ligase (hexadecenoate transport via vectoral Co-A coupling), no gene assigned.
- H2O + Hexadecenoyl-CoA (n-C16:1CoA) => CoA + H+ + Hexadecenoate (n-C16:1) in the cytosol. Fatty-acid-CoA thioesterase (hexadecenoate), encoded by WP_091635659.1.
- ATP [cytosol] + CoA [cytosol] + H+ [periplasm] + Octadecanoate (n-C18:0) [periplasm] => AMP [cytosol] + H+ [cytosol] + Diphosphate [cytosol] + Stearoyl-CoA (n-C18:0CoA) [cytosol]. Fatty-acid-CoA ligase (octadecanoate transport via vectoral Co-A coupling), no gene assigned.
- ATP [cytosol] + CoA [cytosol] + H+ [periplasm] + Octadecenoate (n-C18:1) [periplasm] => AMP [cytosol] + H+ [cytosol] + Octadecenoyl-CoA (n-C18:1CoA) [cytosol] + Diphosphate [cytosol]. Fatty-acid-CoA ligase (octadecenoate transport via vectoral Co-A coupling), no gene assigned.
- Acetyl-CoA + D-Glucosamine 1-phosphate => N-Acetyl-D-glucosamine 1-phosphate + CoA + H+ in the cytosol. Glucosamine-1-phosphate N-acetyltransferase (EC 2.3.1.157), encoded by WP_091633627.1.
- N-Acetyl-D-glucosamine 1-phosphate + H+ + UTP => Diphosphate + UDP-N-acetyl-D-glucosamine in the cytosol. UDP-N-acetylglucosamine diphosphorylase (EC 2.7.7.23), encoded by WP_091633627.1.
- Phosphoenolpyruvate + UDP-N-acetyl-D-glucosamine => Phosphate + UDP-N-acetyl-3-O-(1-carboxyvinyl)-D-glucosamine in the cytosol. UDP-N-acetylglucosamine 1-carboxyvinyltransferase (EC 2.5.1.7), encoded by WP_091633227.1 or WP_091634560.1.
- H+ + NADPH + UDP-N-acetyl-3-O-(1-carboxyvinyl)-D-glucosamine => NADP+ + UDP-N-acetylmuramate in the cytosol. UDP-N-acetylenolpyruvoylglucosamine reductase (EC 1.3.1.98), encoded by WP_091635608.1.
- L-Alanine + ATP + UDP-N-acetylmuramate => ADP + H+ + Phosphate + UDP-N-acetylmuramoyl-L-alanine in the cytosol. UDP-N-acetylmuramoyl-L-alanine synthetase (EC 6.3.2.8), encoded by WP_091634751.1.
- ATP + D-Glutamate + UDP-N-acetylmuramoyl-L-alanine => ADP + H+ + Phosphate + UDP-N-acetylmuramoyl-L-alanyl-D-glutamate in the cytosol. UDP-N-acetylmuramoyl-L-alanyl-D-glutamate synthetase (EC 6.3.2.9), encoded by WP_091635039.1.
- Meso-2,6-Diaminoheptanedioate + ATP + UDP-N-acetylmuramoyl-L-alanyl-D-glutamate => ADP + H+ + Phosphate + UDP-N-acetylmuramoyl-L-alanyl-D-gamma-glutamyl-meso-2,6-diaminopimelate in the cytosol. UDP-N-acetylmuramoyl-L-alanyl-D-glutamyl-meso-2,6-diaminopimelate synthetase (EC 6.3.2.13), encoded by WP_091634823.1.
- CTP + D-Glucose 1-phosphate + H+ <=> Diphosphate + CDP-glucose in the cytosol. Alpha-D-glucose cytidylyltransferase (EC 2.7.7.33), no gene assigned.
- CDP-glucose => H2O + CDP-4-dehydro-6-deoxy-D-glucose in the cytosol. CDP glucose 4 6 dehydratase (EC 4.2.1.45), no gene assigned.
- H+ + NADH + CDP-4-dehydro-6-deoxy-D-glucose => H2O + NAD+ + CDP-4-dehydro-3-6-dideoxy-D-glucose in the cytosol. CDP 4 dehydro 6 deoxyglucose reductase, no gene assigned.
- H+ + NADH + CDP-4-dehydro-3-6-dideoxy-D-glucose => NAD+ + CDP-abequose in the cytosol. CDP abequose synthase, no gene assigned.
- DTTP + D-Glucose 1-phosphate + H+ => DTDPglucose + Diphosphate in the cytosol. Glucose-1-phosphate thymidylyltransferase (EC 2.7.7.24), encoded by WP_091634671.1.
- DTDPglucose => DTDP-4-dehydro-6-deoxy-D-glucose + H2O in the cytosol. DTDPglucose 4,6-dehydratase (EC 4.2.1.46), encoded by WP_091634638.1 or WP_091634664.1.
- DTDP-4-dehydro-6-deoxy-D-glucose => DTDP-4-dehydro-6-deoxy-L-mannose in the cytosol. DTDP-4-dehydrorhamnose 3,5-epimerase (EC 5.1.3.13), encoded by WP_091634668.1.
- DTDP-4-dehydro-6-deoxy-L-mannose + H+ + NADPH => DTDP-L-rhamnose + NADP+ in the cytosol. DTDP-4-dehydrorhamnose reductase (EC 1.1.1.133), encoded by WP_091634661.1.
- D-Fructose 6-phosphate + L-Glutamine => D-Glucosamine 6-phosphate + L-Glutamate in the cytosol. Glutamine-fructose-6-phosphate transaminase (EC 2.6.1.16), encoded by WP_091633644.1.
- D-Glucosamine 1-phosphate <=> D-Glucosamine 6-phosphate in the cytosol. Phosphoglucosamine mutase (EC 5.4.2.10), encoded by WP_091636008.1.
- D-Glutamate <=> L-Glutamate in the cytosol. Glutamate racemase (EC 5.1.1.3), encoded by WP_091632195.1.
- H2O + Two linked disacharide pentapeptide and tripeptide murein units (uncrosslinked, middle of chain) => D-Alanine + Two linked disacharide tetrapeptide and tripeptide murein units (uncrosslinked, middle of chain) in the extracellular space. Murein D,D-carboxypeptidase (murein5p3p) (periplasm) (EC 3.4.16.4), encoded by WP_091634773.1.
- H2O + 1D-myo-Inositol 1-phosphate => Myo-Inositol + Phosphate in the cytosol. Myo-inositol 1-phosphatase (EC 3.1.3.25), encoded by WP_091634974.1.
- 2 Undecaprenyl-diphospho-N-acetylmuramoyl-(N-acetylglucosamine)-L-ala-D-glu-meso-2,6-diaminopimeloyl-D-ala-D-ala => 2 H+ + Two linked disacharide pentapeptide murein units (uncrosslinked, middle of chain) + 2 Undecaprenyl diphosphate in the extracellular space. Murein polymerizing transglycosylase, encoded by WP_091635723.1.
- Two linked disacharide pentapeptide murein units (uncrosslinked, middle of chain) => D-Alanine + Two disacharide linked murein units, pentapeptide crosslinked tetrapeptide (A2pm->D-ala) (middle of chain) in the extracellular space. Murein crosslinking transpeptidase 1A:(A2pm->D-ala) (periplasm), encoded by WP_091635723.1.
- H2O + Two disacharide linked murein units, pentapeptide crosslinked tetrapeptide (A2pm->D-ala) (middle of chain) => D-Alanine + Two disacharide linked murein units, tetrapeptide corsslinked tetrapeptide (A2pm->D-ala) (middle of chain) in the extracellular space. Murein D,D-carboxypeptidase (murein5px4p) (periplasm) (EC 3.4.16.4), encoded by WP_091634773.1.
- Two linked disacharide pentapeptide murein units (uncrosslinked, middle of chain) => D-Alanyl-D-alanine + Two disacharide linked murein units, pentapeptide corsslinked tripeptide (A2pm->A2pm) (middle of chain) in the extracellular space. Murein crosslinking transpeptidase 1B:(A2pm->A2pm) (periplasm), encoded by WP_091635723.1.
- H2O + Two linked disacharide pentapeptide murein units (uncrosslinked, middle of chain) => D-Alanine + Two linked disacharide pentapeptide and tetrapeptide murein units (uncrosslinked, middle of chain) in the extracellular space. Murein D,D-carboxypeptidase (murein5p5p) (periplasm) (EC 3.4.16.4), encoded by WP_091634773.1.
- H2O + Two linked disacharide pentapeptide and tetrapeptide murein units (uncrosslinked, middle of chain) => D-Alanine + Two linked disacharide tetrapeptide murein units (uncrosslinked, middle of chain) in the extracellular space. Murein D,D-carboxypeptidase (murein5p4p) (periplasm) (EC 3.4.16.4), encoded by WP_091634773.1.
- Two linked disacharide pentapeptide murein units (uncrosslinked, middle of chain) + Undecaprenyl-diphospho-N-acetylmuramoyl-(N-acetylglucosamine)-L-ala-D-glu-meso-2,6-diaminopimeloyl-D-ala-D-ala => H+ + Three linked disacharide pentapeptide murein units (uncrosslinked, middle of chain) + Undecaprenyl diphosphate in the extracellular space. Murein polymerizing transglycosylase 2 (three linked units), encoded by WP_091635723.1.
- Three linked disacharide pentapeptide murein units (uncrosslinked, middle of chain) => 2 D-Alanine + Three disacharide linked murein units (pentapeptide crosslinked tetrapeptide (A2pm->D-ala) tetrapeptide corsslinked tetrapeptide (A2pm->D-ala)) (middle of chain) in the extracellular space. Murein crosslinking transpeptidase 1A:(A2pm->D-ala) (periplasm), encoded by WP_091635723.1.
- H2O + Three disacharide linked murein units (pentapeptide crosslinked tetrapeptide (A2pm->D-ala) tetrapeptide corsslinked tetrapeptide (A2pm->D-ala)) (middle of chain) => D-Alanine + Three disacharide linked murein units (tetrapeptide crosslinked tetrapeptide (A2pm->D-ala) & tetrapeptide corsslinked tetrapeptide (A2pm->D-ala)) (middle of chain) in the extracellular space. Murein D,D-carboxypeptidase (murein5px4px4p) (periplasm) (EC 3.4.16.4), encoded by WP_091634773.1.
- H2O + Undecaprenyl diphosphate => H+ + Phosphate + Undecaprenyl phosphate in the extracellular space. Undecaprenyl-diphosphatase (periplasm), encoded by WP_091633700.1.
- Acetyl-CoA + Undecaprenyl diphosphate galactose-rhamnose-mannose-abequose => CoA + Undecaprenyl diphosphate galactose-rhamnose-mannose-abequose-acetyl in the cytosol. O-antigen Acetyl-Transferase, no gene assigned.
- H2O + Undecaprenyl diphosphate => H+ + Phosphate + Undecaprenyl phosphate in the cytosol. Undecaprenyl-diphosphatase, encoded by WP_091633700.1.
- H2O + 2 NAD+ + UDPglucose => 3 H+ + 2 NADH + UDP-D-glucuronate in the cytosol. UDPglucose 6-dehydrogenase (EC 1.1.1.22), encoded by WP_091634676.1.

Genes: WP_091631760.1, WP_091631751.1, WP_091631745.1, WP_091631754.1, WP_091632581.1, WP_091633237.1, WP_091631749.1, WP_091635659.1, WP_091633627.1, WP_091634671.1, WP_091633644.1, WP_091632195.1, WP_091635723.1, WP_091634773.1, WP_091634974.1, WP_091635036.1, WP_091636008.1, WP_091634668.1, WP_091634661.1, WP_091634638.1, WP_091634664.1, WP_091634823.1, WP_091633227.1, WP_091634560.1, WP_091635126.1, WP_091635039.1, WP_091634751.1, WP_091635608.1, WP_091633700.1, WP_091634676.1, WP_091633241.1